Organism: Novosphingobium olei. Proteins placed by automatic annotation (unreviewed entries).

Other members. Genes: HHL27_19970 (A0A7Y0BSU0)

Pathway: nitrate reduction (assimilation) (nitrogen metabolism) in Novosphingobium olei.
